Menaquinone biosynthesis in Nonomuraea wenchangensis

Class: Quinol/quinone metabolism. Proteins placed by automatic annotation (unreviewed entries).

Sub-pathway: menaquinol from 1,4-dihydroxy-2-naphthoate
Step 1 of 2: 1,4-dihydroxy-2-naphthoate polyprenyltransferase (EC 2.5.1.74). Genes: menA (SAMN05421811_12020, A0A1I0LMK2)
  an all-trans-polyprenyl diphosphate + 1,4-dihydroxy-2-naphthoate + H(+) = a 2-demethylmenaquinol + CO2 + diphosphate [RHEA:26478]
Step 2 of 2: demethylmenaquinone methyltransferase (EC 2.1.1.163). Genes: menG (SAMN05421811_11797, A0A1I0LI05)
  a 2-demethylmenaquinol + S-adenosyl-L-methionine = a menaquinol + S-adenosyl-L-homocysteine + H(+) [RHEA:42640]

Not placed at a step:
Member: o-succinylbenzoate synthase (EC 4.2.1.113). Genes: menC (SAMN05421811_107340, A0A1I0KAL5)
  (1R,6R)-6-hydroxy-2-succinyl-cyclohexa-2,4-diene-1-carboxylate = 2-succinylbenzoate + H2O [RHEA:10196]
Member: 2-succinyl-5-enolpyruvyl-6-hydroxy-3-cyclohexene-1-carboxylic-acid synthase (EC 2.2.1.9). Genes: menD (SAMN05421811_107341, A0A1I0KB64)
  isochorismate + 2-oxoglutarate + H(+) = 5-enolpyruvoyl-6-hydroxy-2-succinyl-cyclohex-3-ene-1-carboxylate + CO2 [RHEA:25593]
Member: 1,4-dihydroxy-2-naphthoyl-CoA synthase (EC 4.1.3.36). Genes: menB (SAMN05421811_111152, A0A1I0L1W1)
  2-succinylbenzoyl-CoA + H(+) = 1,4-dihydroxy-2-naphthoyl-CoA + H2O [RHEA:26562]
Other members. Genes: SAMN05421811_107210 (A0A1I0K930)
